# Cell cycle > mitosis and meiosis > meiotic recombination

Organism: Chondrus crispus
Source: MapMan bin assignment (Mercator4 X4, Ensembl Plants 39)

Cell cycle > mitosis and meiosis > meiotic recombination > meiotic double strand break initiation (1):
- CHC_T00002354001 (hypothetical protein)

Cell cycle > mitosis and meiosis > meiotic recombination > meiotic double strand break processing (5):
- CHC_T00003794001 (hypothetical protein)
- CHC_T00003133001 (hypothetical protein)
- CHC_T00002957001 (hypothetical protein)
- CHC_T00001019001 (hypothetical protein)
- CHC_T00004550001 (hypothetical protein)

Cell cycle > mitosis and meiosis > meiotic recombination > DNA strand exchange (5):
- CHC_T00000509001 (hypothetical protein)
- CHC_T00003532001 (hypothetical protein)
- CHC_T00010334001 (Replication factor-a protein 1 Rpa1)
- CHC_T00008571001 (TBPIP domain containing protein)
- CHC_T00003194001 (hypothetical protein)

Cell cycle > mitosis and meiosis > meiotic recombination > meiotic crossover (7):
CHC_T00006304001, CHC_T00008921001, CHC_T00002997001, CHC_T00001600001, CHC_T00010219001, CHC_T00000109001, CHC_T00009067001

Identifier: 13.3.6
Parent bin: Cell cycle > mitosis and meiosis
Child terms with annotated genes: Cell cycle > mitosis and meiosis > meiotic recombination > meiotic double strand break initiation (1); Cell cycle > mitosis and meiosis > meiotic recombination > meiotic double strand break processing (5); Cell cycle > mitosis and meiosis > meiotic recombination > DNA strand exchange (5); Cell cycle > mitosis and meiosis > meiotic recombination > meiotic crossover (7)
